AGORA2 Virgibacillus massiliensis Vm 5: Vitamin B2 metabolism
Organism: Virgibacillus massiliensis Vm 5
12 reactions and 14 genes.

1. 3,4-Dihydroxy-2-butanone-4-phosphate synthase, EC 4.1.99.12
   D-ribulose 5-phosphate(2-) => 3,4-dihydroxy-2-butanone 4-phosphate + Formate + H+  (cytosol)
   Genes: BN990_RS20890 and (BN990_RS16825 or BN990_RS20075 or BN990_RS20890)

2. riboflavin synthase, EC 2.5.1.9
   4-(1-D-Ribitylamino)-5-aminouracil + 3,4-dihydroxy-2-butanone 4-phosphate => 6,7-Dimethyl-8-(1-D-ribityl)lumazine + 2 H2O + phosphate  (cytosol)
   Genes: BN990_RS20895

3. riboflavin synthase, EC 2.5.1.9
   2 6,7-Dimethyl-8-(1-D-ribityl)lumazine => 4-(1-D-Ribitylamino)-5-aminouracil + Riboflavin  (cytosol)
   Genes: BN990_RS20885

4. Riboflavin Kinase, EC 2.7.1.26
   ATP + Riboflavin => ADP + FMN + H+  (cytosol)
   Genes: (BN990_RS11375 or BN990_RS13470) and (BN990_RS11375 or BN990_RS13470)

5. FMN Adenylyltransferase, EC 2.7.7.2
   ATP + FMN + H+ => FAD + Diphosphate  (cytosol)
   Genes: (BN990_RS11375 or BN990_RS13470) and (BN990_RS11375 or BN990_RS13470)

6. FMN reductase, EC 1.5.1.29
   FMN + H+ + NADH => Reduced FMN + NAD+  (cytosol)
   Genes: BN990_RS13075 or BN990_RS13575

7. Ferroxidase, EC 1.16.3.1
   4 Fe2+ + 4 H+ + O2 => 4 Fe3+ + 2 H2O  (cytosol)
   Genes: BN990_RS11195

8. GTP cyclohydrolase II, EC 3.5.4.25
   GTP + 3 H2O => 2,5-Diamino-6-hydroxy-4-(5-phosphoribosylamino)-pyrimidine + Formate + 2 H+ + Diphosphate  (cytosol)
   Genes: BN990_RS20075 or BN990_RS20890 or BN990_RS16825

9. diaminohydroxyphosphoribosylaminopyrimidine deaminase, EC 3.5.4.26
   2,5-Diamino-6-hydroxy-4-(5-phosphoribosylamino)-pyrimidine + H2O + H+ => 5-Amino-6-(5-phosphoribosylamino)uracil + Ammonium  (cytosol)
   Genes: BN990_RS16830 and BN990_RS16830

10. 5-amino-6-(5-phosphoribosylamino)uracil reductase, EC 1.1.1.193
   5-Amino-6-(5-phosphoribosylamino)uracil + H+ + NADPH => 5-Amino-6-(5-phosphoribitylamino)uracil + NADP+  (cytosol)
   Genes: BN990_RS16830

11. GTP diphosphokinase, EC 2.7.6.5
   ATP + GTP => AMP + Guanosine 3-diphosphate 5-triphosphate + H+  (cytosol)
   Genes: BN990_RS08460 or BN990_RS14095

12. 5-Nucleotidase (dTMP), EC 3.1.3.35, 3.1.3.5, 3.1.3.89
   H2O + NMN => phosphate + N-Ribosylnicotinamide  (cytosol)
   Genes: BN990_RS16365

Genes: BN990_RS16830, BN990_RS20890, BN990_RS16825, BN990_RS20075, BN990_RS11195, BN990_RS11375, BN990_RS13470, BN990_RS13075, BN990_RS13575, BN990_RS08460, BN990_RS14095, BN990_RS16365, BN990_RS20895, BN990_RS20885